Beta oxidation of di-unsaturated fatty acids (n-6) (mitochondrial) in Drosophila melanogaster
Subsystem of Fruitfly-GEM, a genome-scale metabolic model of Drosophila melanogaster, version 2.1.0. It holds 18 reactions and 13 genes.

1. medium-chain acyl-CoA dehydrogenase (linoleoyl-CoA), EC 1.3.8.7, 1.3.8.8, 1.3.8.9, 1.3.99.-
   FAD + linoleoyl-CoA => FADH2 + trans,cis,cis-2,9,12-octadecatrienoyl-CoA  (mitochondria)
   Genes: Acadvl or Egm or Mcad
   Evidence: PMID 8973539, 10407780, 11356167
   Note: Harpers illustrated Biochemistry (2009) 28th edition page 242, ISBN:9781282335806

2. hydroxyacyl-CoA dehydrogenase trifunctional multienzyme complex, EC 4.2.1.17
   H2O + trans,cis,cis-2,9,12-octadecatrienoyl-CoA => (3S)-3-hydroxylinoleoyl-CoA  (mitochondria)
   Genes: Mtpα
   Evidence: PMID 9920399, 10407780, 7923814, 9568246
   Note: Harpers illustrated Biochemistry (2009) 28th edition page 242, ISBN:9781282335806

3. 3-hydroxyacyl-CoA dehydrogenase ((3S)-3-hydroxylinoleoyl-CoA), EC 1.1.1.35, 1.1.1.211
   (3S)-3-hydroxylinoleoyl-CoA + NAD+ => 3-oxolinoleoyl-CoA + H+ + NADH  (mitochondria)
   Genes: scu and Mtpα
   Evidence: PMID 7846063
   Note: Harpers illustrated Biochemistry (2009) 28th edition page 242, ISBN:9781282335806

4. acetyl-CoA C-acyltransferase (3-oxolinoleoyl-CoA), EC 2.3.1.16, 1.1.1.211
   3-oxolinoleoyl-CoA + CoA => acetyl-CoA + cis,cis-palmito-7,10-dienoyl-CoA  (mitochondria)
   Genes: Mtpα and Mtpβ and yip2
   Evidence: PMID 10407780, 9920399, 7923814, 9568246
   Note: Harpers illustrated Biochemistry (2009) 28th edition page 242, ISBN:9781282335806

5. medium-chain acyl-CoA dehydrogenase (cis,cis-palmito-7,10-dienoyl-CoA), EC 1.3.8.7, 1.3.8.8, 1.3.8.9, 1.3.99.-
   cis,cis-palmito-7,10-dienoyl-CoA + FAD => FADH2 + trans,cis,cis-2,7,10-hexadecatrienoyl-CoA  (mitochondria)
   Genes: Acadvl or Egm or Mcad
   Evidence: PMID 8973539, 10407780, 11356167

6. hydroxyacyl-CoA dehydrogenase trifunctional multienzyme complex, EC 4.2.1.17
   H2O + trans,cis,cis-2,7,10-hexadecatrienoyl-CoA => (3S)-3-hydroxy-cis,cis-palmito-7,10-dienoyl-CoA  (mitochondria)
   Genes: Mtpα
   Evidence: PMID 9920399, 9568246, 7923814, 10407780, 7775433

7. 3-hydroxyacyl-CoA dehydrogenase, EC 1.1.1.35, 1.1.1.211
   (3S)-3-hydroxy-cis,cis-palmito-7,10-dienoyl-CoA + NAD+ => 3-oxo-cis,cis-7,10-hexadecadienoyl-CoA + H+ + NADH  (mitochondria)
   Genes: scu and Mtpα
   Evidence: PMID 10407780, 7775433

8. acetyl-CoA C-acyltransferase (3-oxo-cis,cis-7,10-hexadecadienoyl-CoA), EC 2.3.1.16, 1.1.1.211
   3-oxo-cis,cis-7,10-hexadecadienoyl-CoA + CoA => acetyl-CoA + (5Z,8Z)-tetradecadienoyl-CoA  (mitochondria)
   Genes: Mtpα and Mtpβ and yip2
   Evidence: PMID 10407780, 9568246, 7923814, 9920399, 7775433

9. medium-chain acyl-CoA dehydrogenase (cis,cis-myristo-5,8-dienoyl-CoA), EC 1.3.8.7, 1.3.8.8, 1.3.8.9, 1.3.99.-
   (5Z,8Z)-tetradecadienoyl-CoA + FAD => FADH2 + trans-2-cis,cis-5,8-tetradecatrienoyl-CoA  (mitochondria)
   Genes: Acadvl or Egm or Mcad
   Evidence: PMID 8973539, 10407780, 11356167

10. hydroxyacyl-CoA dehydrogenase trifunctional multienzyme complex, EC 4.2.1.17
   H2O + trans-2-cis,cis-5,8-tetradecatrienoyl-CoA => 3(S)-hydroxy-(5Z,8Z)-tetradecadienoyl-CoA  (mitochondria)
   Genes: Mtpα

11. 3-hydroxyacyl-CoA dehydrogenase (3(S)-hydroxy-(5Z,8Z)-tetradecadienoyl-CoA), EC 1.1.1.35, 1.1.1.211
   3(S)-hydroxy-(5Z,8Z)-tetradecadienoyl-CoA + NAD+ => 3-oxo-cis,cis-5,8-tetradecadienoyl-CoA + H+ + NADH  (mitochondria)
   Genes: scu and Mtpα

12. acetyl-CoA C-acyltransferase (3-oxo-cis,cis-5,8-tetradecadienoyl-CoA), EC 2.3.1.16, 1.1.1.211
   3-oxo-cis,cis-5,8-tetradecadienoyl-CoA + CoA => acetyl-CoA + cis,cis-3,6-dodecadienoyl-CoA  (mitochondria)
   Genes: Mtpα and Mtpβ and yip2

13. cis,cis-3,6-Dodecadienoyl-CoA delta3-cis-delta2-trans-isomerase, EC 5.3.3.8, 5.3.3.-
   cis,cis-3,6-dodecadienoyl-CoA => trans,cis-lauro-2,6-dienoyl-CoA  (mitochondria)
   Genes: CG9577 or CG4592 or CG4594 or CG4598 or Dci
   Evidence: PMID 10407780

14. enoyl-CoA hydratase (trans,cis-lauro-2,6-dienoyl-CoA), EC 4.2.1.17
   H2O + trans,cis-lauro-2,6-dienoyl-CoA => (3S)-3-hydroxydodec-cis-6-enoyl-CoA  (mitochondria)
   Genes: Mtpα or Echs1
   Evidence: PMID 9920399, 10407780, 7923814, 9568246

15. 3-hydroxyacyl-CoA dehydrogenase ((3S)-3-hydroxydodec-cis-6-enoyl-CoA), EC 1.1.1.35, 1.1.1.211
   (3S)-3-hydroxydodec-cis-6-enoyl-CoA + NAD+ => 3-oxolaur-6-cis-enoyl-CoA + H+ + NADH  (mitochondria)
   Genes: scu and Mtpα

16. acetyl-CoA C-acyltransferase (3-oxolaur-6-cis-enoyl-CoA), EC 2.3.1.16, 1.1.1.211
   3-oxolaur-6-cis-enoyl-CoA + CoA => 4-cis-decenoyl-CoA + acetyl-CoA  (mitochondria)
   Genes: Mtpα and Mtpβ and yip2
   Evidence: PMID 7923814, 9920399, 10407780, 9568246

17. medium-chain acyl-CoA dehydrogenase (4-cis-decenoyl-CoA), EC 1.3.8.7, 1.3.8.8, 1.3.8.9, 1.3.99.-
   4-cis-decenoyl-CoA + FAD => FADH2 + 2-trans-4-cis-decadienoyl-CoA  (mitochondria)
   Genes: Acadvl or Egm or Mcad
   Evidence: PMID 8973539, 10407780, 11356167

18. Delta(3)-Delta(2)-enoyl-CoA isomerase ((2E)-decenoyl-CoA), EC 5.3.3.8
   (2E)-decenoyl-CoA <=> trans-3-decenoyl-CoA  (mitochondria)
   Genes: CG4592 or CG4594 or CG4598 or Dci
   Evidence: PMID 11356164, 7775433

Genes: Acadvl, Egm, Mcad, Mtpα, scu, Mtpβ, yip2, CG9577, CG4592, CG4594, CG4598, Dci, Echs1